Organism: Oceaniferula marina. Proteins placed by automatic annotation (unreviewed entries).

Sub-pathway: L-cysteine from L-serine
Step 1 of 2: serine O-acetyltransferase (EC 2.3.1.30). Genes: cysE (HW115_15825, A0A851GMM6)
  L-serine + acetyl-CoA = O-acetyl-L-serine + CoA [RHEA:24560]

Pathway: L-cysteine biosynthesis (amino-acid biosynthesis) in Oceaniferula marina.
